Type VII secretion system in Allosaccharopolyspora coralli E2A

Genome GCF_009664835.1 (Actinomycetota); 3 of 11 orthologous groups present.

- EccB, Type VII secretion system protein EccB (COG6049): GIY23_RS20045 (WP_154078072.1, 534 aa)
- EccC, Type VII secretion system protein EccC (COG6062): GIY23_RS20025 (WP_154078068.1, 1362 aa)
- EspG, Type VII secretion-associated protein EspG (COG6054): GIY23_RS00370 (WP_154074844.1, 268 aa), GIY23_RS02100 (WP_154075119.1, 239 aa), GIY23_RS02545 (WP_154075189.1, 263 aa), GIY23_RS03525 (WP_154075348.1, 277 aa), GIY23_RS09280 (WP_154076280.1, 256 aa), GIY23_RS16415 (WP_154077465.1, 275 aa), GIY23_RS19100 (WP_154077923.1, 274 aa)
Not found in this genome: EccA (COG1223), EccE (COG6050), EspE (COG6052), EspF (COG6053), EspH (COG6055), EspJ (COG6056), EspK (COG6057), EssA (COG6051)
